Organism: Mus musculus (translated from human by orthology)
Evidence: text mining, prediction, high-throughput screens or automatic expansion of pathway diagrams; not curated as such by hand

Text-mined or predicted regulation:
Hnf4a (Hepatocyte nuclear factor 4-alpha) induces transcription of [this gene product] [ExTRI, PAZAR, DoRothEA confidence D; PMID 17006929]
Myb induces transcription of [this gene product] [ExTRI; PMID 23451763]
Transcription factors without a cited paper, each regulates transcription of [this gene product]: Atf2, Mynn, Smad5, Zfx [ReMap, DoRothEA confidence D]; Cebpa, Ctcf, E2f4, Ets1, Fos, Foxa1, Mitf, Spi1, Tfap2c, Znf263 [PAZAR, DoRothEA confidence D]

Target: Glul
Identifier: P15105
Protein name: Glutamine synthetase